A KEGG organism pathway
Organism: Flagellimonas oceani (Prokaryotes > Bacteria > Bacteroidota > Flagellimonas)
Derived from the reference map by orthology, which does not show that the pathway is active here.

## Genes
GVT53_05695: MBOAT family protein [K19294]
GVT53_05760: serine acetyltransferase [K00640; EC 2.3.1.30]
GVT53_07455: serine acetyltransferase [K00640; EC 2.3.1.30]

The pathway described above: Exopolysaccharide biosynthesis - Flagellimonas oceani
KEGG pathway mut00543
Class: Metabolism > Glycan biosynthesis and metabolism

Extracellular polysaccharides or exopolysaccharides (EPS) are diverse macromolecules synthesized by microorganisms and secreted into the surrounding environment. Major parts of biofilms for bacterial communities are formed by exopolysaccharides, such as colonic acid, alginate, Psl polysaccharide, poly-N-acetyl-glucosamine and vibrio polysaccharide. Other examples of EPSs include amylovoran and stewartan in plant-pathogenic bacteria, as well as industrially used xanthan.
